methylhalides biosynthesis (plants)

Organism: Calotropis gigantea
Source: CgiganteaCyc enzyme list, placed on PMN pathways by enzyme name (computationally predicted pathway/genome database)

Identifier: PWY-6730
Synonyms: biogenesis of methylhalides (plants)
Pathway class: Other Biosynthesis
Evidence in the reference record: computational

Summary (from the reference record of this pathway):
In recent years the destruction of the ozone layer due to the action of halogen radicals and its negative effects on earth has occupied scientific and popular imagination. Methyl halides from biogenic emissions are the main transporters of halogen radicals from the atmosphere to stratosphere. Of the halides, methyl chloride is the most abundant and is released from specific fungi and plants and by the burning of biomass. methyl bromide, which was extensively used as a soil fumigant and is known to strongly deplete stratospheric ozone, has been prohibited in recent times, but is produced by some marine organisms. methyl iodide has lesser half life that methyl chloride and methyl bromide but is known to affect the formation of marine aerosol formation and cloud condensation nuclei [PMID 10508052]. The anthropogenic, marine and terrestrial biogenic sources of halides are known [PMID 11791711, 10508052], but the mechanisms of biosynthesis are poorly understood. The enzymes involved are halide ion methyltransferase (HMT) and halide/thiol methyltransferase (HTMT). Several flowering plant families are involved in the formation of methyl halides [PMID 2371563, 7721844].

Reactions in order:
1. S-adenosyl-L-methionine + chloride => S-adenosyl-L-homocysteine + methyl chloride (EC 2.1.1.165; RXN-11267)
   no enzyme is linked to this step in the database
2. S-adenosyl-L-methionine + iodide => S-adenosyl-L-homocysteine + methyl iodide (EC 2.1.1.165; RXN-11241)
   enzyme: halide ion methyltransferase, encoded by CAL_G012896
3. S-adenosyl-L-methionine + bromide => S-adenosyl-L-homocysteine + methyl bromide (EC 2.1.1.165; RXN-11268)
   no enzyme is linked to this step in the database
   follows step 1

Genes (1): CAL_G012896
